Pathway: Citrate cycle (TCA cycle) - Pseudomonas syringae pv. tomato DC3000
KEGG pathway pst00020
Organism: Pseudomonas syringae pv. tomato DC3000 (Prokaryotes > Bacteria > other Gammaproteobacteria > Pseudomonas)
Genes are placed on KEGG's reference pathway by orthology. The organism may not use every step.
Class: Metabolism > Carbohydrate metabolism

[Citrate cycle (TCA cycle, Krebs cycle) (module M00009, complete in this genome)]
(1) Acetyl-CoA + Oxaloacetate <=> Citrate. Citrate + CoA <=> Acetyl-CoA + H2O + Oxaloacetate (R00351, EC 2.3.3.1). Catalysed by citrate synthase: gltA (PSPTO_2194).
(2) Citrate <=> Isocitrate. Citrate <=> cis-Aconitate + H2O (R01325, EC 4.2.1.3). Catalysed by aconitate hydratase: acnA (PSPTO_2016); aconitate hydratase 2 / 2-methylisocitrate dehydratase: acnB (PSPTO_3752). Then: Isocitrate <=> cis-Aconitate + H2O (R01900, EC 4.2.1.3). Catalysed by aconitate hydratase: acnA; aconitate hydratase 2 / 2-methylisocitrate dehydratase: acnB. Alternatively: Citrate <=> Isocitrate (R01324, EC 4.2.1.3). Catalysed by aconitate hydratase: acnA; aconitate hydratase 2 / 2-methylisocitrate dehydratase: acnB.
(3) Isocitrate => 2-Oxoglutarate. Isocitrate + NADP+ <=> Oxalosuccinate + NADPH + H+ (R01899, EC 1.1.1.42). Catalysed by isocitrate dehydrogenase: PSPTO_3356. Then: Oxalosuccinate <=> 2-Oxoglutarate + CO2 (R00268, EC 1.1.1.42). Catalysed by isocitrate dehydrogenase: PSPTO_3356. Alternatively: Isocitrate + NADP+ <=> 2-Oxoglutarate + CO2 + NADPH + H+ (R00267, EC 1.1.1.42). Catalysed by isocitrate dehydrogenase: PSPTO_3356.
(4) 2-Oxoglutarate + Enzyme N6-(lipoyl)lysine => [Dihydrolipoyllysine-residue succinyltransferase] S-succinyldihydrolipoyllysine. 2-Oxoglutarate + Thiamin diphosphate <=> 3-Carboxy-1-hydroxypropyl-ThPP + CO2 (R00621, EC 1.2.4.2). Catalysed by 2-oxoglutarate dehydrogenase E1 component: sucA (PSPTO_2199). Then: 3-Carboxy-1-hydroxypropyl-ThPP + Enzyme N6-(lipoyl)lysine <=> [Dihydrolipoyllysine-residue succinyltransferase] S-succinyldihydrolipoyllysine + Thiamin diphosphate (R03316, EC 1.2.4.2). Catalysed by 2-oxoglutarate dehydrogenase E1 component: sucA. Alternatively: 2-Oxoglutarate + Enzyme N6-(lipoyl)lysine <=> [Dihydrolipoyllysine-residue succinyltransferase] S-succinyldihydrolipoyllysine + CO2 (R01700, EC 1.2.4.2). Catalysed by 2-oxoglutarate dehydrogenase E1 component: sucA.
(5) [Dihydrolipoyllysine-residue succinyltransferase] S-succinyldihydrolipoyllysine <=> Succinyl-CoA + Enzyme N6-(dihydrolipoyl)lysine. Succinyl-CoA + Enzyme N6-(dihydrolipoyl)lysine <=> CoA + [Dihydrolipoyllysine-residue succinyltransferase] S-succinyldihydrolipoyllysine (R02570, EC 2.3.1.61). Catalysed by 2-oxoglutarate dehydrogenase E2 component (dihydrolipoamide succinyltransferase): sucB (PSPTO_2200).
(6) Enzyme N6-(dihydrolipoyl)lysine <=> Enzyme N6-(lipoyl)lysine. Enzyme N6-(dihydrolipoyl)lysine + NAD+ <=> Enzyme N6-(lipoyl)lysine + NADH + H+ (R07618, EC 1.8.1.4). Catalysed by dihydrolipoyl dehydrogenase: lpdA (PSPTO_2201).
(7) Succinyl-CoA <=> Succinate. ATP + Succinate + CoA <=> ADP + Orthophosphate + Succinyl-CoA (R00405, EC 6.2.1.5). Catalysed by succinyl-CoA synthetase alpha subunit: sucD (PSPTO_2203); succinyl-CoA synthetase beta subunit: sucC (PSPTO_2202). Alternatively: Succinyl-CoA + Acetate <=> Acetyl-CoA + Succinate (R10343, EC 2.8.3.18). Catalysed by succinyl-CoA:acetate CoA-transferase: PSPTO_5465.
(8) Succinate <=> Fumarate. Quinone + Succinate <=> Hydroquinone + Fumarate (R02164, EC 1.3.5.1). Catalysed by succinate dehydrogenase flavoprotein subunit: sdhA (PSPTO_2197); succinate dehydrogenase iron-sulfur subunit: sdhB (PSPTO_2198); succinate dehydrogenase cytochrome b subunit: sdhC (PSPTO_2195); succinate dehydrogenase membrane anchor subunit: PSPTO_2196.
(9) Fumarate <=> (S)-Malate. (S)-Malate <=> Fumarate + H2O (R01082, EC 4.2.1.2). Catalysed by fumarate hydratase, class I: PSPTO_4339; fumarate hydratase, class II: fumC-1 (PSPTO_1731), fumC-2 (PSPTO_4461).
(10) (S)-Malate => Oxaloacetate. (S)-Malate + Quinone <=> Oxaloacetate + Hydroquinone (R00361, EC 1.1.5.4). Catalysed by malate dehydrogenase (quinone): mqo (PSPTO_1136).

[Pyruvate oxidation, pyruvate => acetyl-CoA (module M00307, complete in this genome)]
(1) Pyruvate + Thiamin diphosphate => 2-(alpha-Hydroxyethyl)thiamine diphosphate. Pyruvate + Thiamin diphosphate <=> 2-(alpha-Hydroxyethyl)thiamine diphosphate + CO2 (R00014, EC 1.2.4.1). Catalysed by pyruvate dehydrogenase E1 component: aceE-2 (PSPTO_5005), aceE-1 (PSPTO_3860).
(2) 2-(alpha-Hydroxyethyl)thiamine diphosphate + Enzyme N6-(lipoyl)lysine <=> [Dihydrolipoyllysine-residue acetyltransferase] S-acetyldihydrolipoyllysine + Thiamin diphosphate (R03270, EC 1.2.4.1). Catalysed by pyruvate dehydrogenase E1 component: aceE-2, aceE-1.
(3) [Dihydrolipoyllysine-residue acetyltransferase] S-acetyldihydrolipoyllysine <=> Acetyl-CoA + Enzyme N6-(dihydrolipoyl)lysine. Acetyl-CoA + Enzyme N6-(dihydrolipoyl)lysine <=> CoA + [Dihydrolipoyllysine-residue acetyltransferase] S-acetyldihydrolipoyllysine (R02569, EC 2.3.1.12). Catalysed by pyruvate dehydrogenase E2 component (dihydrolipoyllysine-residue acetyltransferase): aceF (PSPTO_5006).
Alternative to steps 1-3: Pyruvate => Acetyl-CoA. Pyruvate + CoA + NAD+ <=> Acetyl-CoA + CO2 + NADH + H+ (R00209, EC 1.2.1.104). Catalysed by pyruvate dehydrogenase E1 component: aceE-2, aceE-1; dihydrolipoyl dehydrogenase: lpdA; pyruvate dehydrogenase E2 component (dihydrolipoyllysine-residue acetyltransferase): aceF.
(4) Enzyme N6-(dihydrolipoyl)lysine <=> Enzyme N6-(lipoyl)lysine. Reaction R07618 (lpdA), as in step 6 of module M00009.

[Further reactions]
Oxaloacetate => Phosphoenolpyruvate. ATP + Oxaloacetate <=> ADP + Phosphoenolpyruvate + CO2 (R00341, EC 4.1.1.49). Catalysed by phosphoenolpyruvate carboxykinase (ATP): pckA (PSPTO_0239).
Pyruvate => Oxaloacetate. ATP + Pyruvate + HCO3- <=> ADP + Orthophosphate + Oxaloacetate (R00344, EC 6.4.1.1). Catalysed by pyruvate carboxylase subunit A: PSPTO_5511; pyruvate carboxylase subunit B: oadA (PSPTO_5510).

[Modules complete in this genome]
Citrate cycle, first carbon oxidation, oxaloacetate => 2-oxoglutarate (M00010)
Citrate cycle, second carbon oxidation, 2-oxoglutarate => oxaloacetate (M00011)
Gluconeogenesis, oxaloacetate => fructose-6P (M00003)
Citrate cycle (TCA cycle, Krebs cycle) (M00009)
Pyruvate oxidation, pyruvate => acetyl-CoA (M00307)
Methylcitrate cycle (M00982)
